# Benzoate degradation - Acinetobacter portensis
KEGG pathway apot00362
Organism: Acinetobacter portensis (Prokaryotes > Bacteria > other Gammaproteobacteria > Acinetobacter)
Genes are placed on KEGG's reference pathway by orthology. The organism may not use every step.
Class: Metabolism > Xenobiotics biodegradation and metabolism

Reactions
Benzene => Phenol. Benzene + Oxygen + NADH + H+ <=> Phenol + NAD+ + H2O (R10042, EC 1.14.13.244). Catalysed by phenol/toluene 2-monooxygenase (NADH) P0/A0: MZO21_14060.
Phenol => Catechol. Phenol + Oxygen + NADH + H+ <=> Catechol + NAD+ + H2O (R10043, EC 1.14.13.244). Catalysed by phenol/toluene 2-monooxygenase (NADH) P0/A0: MZO21_14060.
Cyclohexane-1-carboxylate => trans-4-Hydroxycyclohexanecarboxylate. Cyclohexane-1-carboxylate + 2 Reduced ferredoxin + Oxygen + 2 H+ <=> trans-4-Hydroxycyclohexanecarboxylate + 2 Oxidized ferredoxin + H2O (R13327, EC 1.14.15.40). Catalysed by 3-phenylpropionate/trans-cinnamate dioxygenase ferredoxin reductase component: MZO21_10795; ferredoxin, 2Fe-2S: fdx (MZO21_07110).
2-Hydroxymuconate semialdehyde => 2-Hydroxy-2,4-pentadienoate. 2-Hydroxy-2,4-pentadienoate + Formate <=> 2-Hydroxymuconate semialdehyde + H2O (R02604, EC 3.7.1.9). Catalysed by 2-hydroxymuconate-semialdehyde hydrolase: MZO21_10830.
2-Hydroxy-2,4-pentadienoate => 4-Hydroxy-2-oxopentanoate. 2-Hydroxy-2,4-pentadienoate + H2O <=> 4-Hydroxy-2-oxopentanoate (R02601, EC 4.2.1.80). Catalysed by 2-keto-4-pentenoate hydratase: MZO21_10850.
4-Hydroxy-2-oxopentanoate => Acetaldehyde + Pyruvate. Acetaldehyde + Pyruvate <=> 4-Hydroxy-2-oxopentanoate (R00750, EC 4.1.3.39). Catalysed by 4-hydroxy-2-oxovalerate/4-hydroxy-2-oxohexanoate aldolase: dmpG (MZO21_10840).
Acetaldehyde <=> Acetyl-CoA. Acetaldehyde + CoA + NAD+ <=> Acetyl-CoA + NADH + H+ (R00228, EC 1.2.1.10). Catalysed by acetaldehyde/propanal dehydrogenase: MZO21_10845.
3-Oxoadipyl-CoA => Succinyl-CoA + Acetyl-CoA. Succinyl-CoA + Acetyl-CoA <=> CoA + 3-Oxoadipyl-CoA (R00829, EC 2.3.1.16). Catalysed by acetyl-CoA acyltransferase: fadA (MZO21_11335).
3-Hydroxypimeloyl-CoA => 3-Oxopimeloyl-CoA. 3-Hydroxypimeloyl-CoA + NAD+ <=> 3-Oxopimeloyl-CoA + NADH + H+ (R05305, EC 1.1.1.35). Catalysed by 3-hydroxyacyl-CoA dehydrogenase / enoyl-CoA hydratase / 3-hydroxybutyryl-CoA epimerase: MZO21_09865; 3-hydroxyacyl-CoA dehydrogenase / enoyl-CoA hydratase / 3-hydroxybutyryl-CoA epimerase / enoyl-CoA isomerase: fadB (MZO21_11330).
3-Oxopimeloyl-CoA => Glutaryl-CoA. 3-Oxopimeloyl-CoA + CoA <=> Glutaryl-CoA + Acetyl-CoA (R05586, EC 2.3.1.16). Catalysed by acetyl-CoA acyltransferase: fadA.
Crotonoyl-CoA => (S)-3-Hydroxybutanoyl-CoA. (S)-3-Hydroxybutanoyl-CoA <=> Crotonoyl-CoA + H2O (R03026, EC 4.2.1.17). Catalysed by 3-hydroxyacyl-CoA dehydrogenase / enoyl-CoA hydratase / 3-hydroxybutyryl-CoA epimerase: MZO21_09865; 3-hydroxyacyl-CoA dehydrogenase / enoyl-CoA hydratase / 3-hydroxybutyryl-CoA epimerase / enoyl-CoA isomerase: fadB.
Acetoacetyl-CoA => Acetyl-CoA. 2 Acetyl-CoA <=> CoA + Acetoacetyl-CoA (R00238, EC 2.3.1.16, 2.3.1.9). Catalysed by acetyl-CoA C-acetyltransferase: MZO21_02850, MZO21_05930, MZO21_09860; acetyl-CoA acyltransferase: fadA.
